AGORA2 Dehalobacterium formicoaceticum DMC: Vitamin B6 metabolism
Organism: Dehalobacterium formicoaceticum DMC
10 reactions and 7 genes.

- D-Erythrose 4-phosphate + H2O + NAD+ <=> 4-Phospho-D-erythronate + 2 H+ + NADH in the cytosol. Erythrose 4-phosphate dehydrogenase (EC 1.2.1.72), encoded by CEQ75_RS01815. MetaNetX MNXR1822.
- Glyceraldehyde 3-phosphate + L-glutamine + D-ribulose 5-phosphate(2-) => L-glutamate + 3 H2O + H+ + phosphate + Pyridoxal 5-phosphate in the cytosol. Pyridoxine biosynthesis glutamine amidotransferase (EC 2.4.2.-), encoded by CEQ75_RS03490. MetaNetX MNXR79873.
- L-glutamate + 2-Oxo-3-hydroxy-4-phosphobutanoate <=> 2-Oxoglutarate + O-Phospho-4-hydroxy-L-threonine in the cytosol. O-Phospho-4-hydroxy-L-threonine:2-oxoglutarate aminotransferase (EC 2.6.1.52), encoded by CEQ75_RS01975. MetaNetX MNXR32039.
- H2O + O-Phospho-4-hydroxy-L-threonine => 4-Hydroxy-L-threonine + phosphate in the cytosol. 4-Hydroxy-L-threonine synthase (EC 4.2.3.1), encoded by CEQ75_RS07730. MetaNetX MNXR239.
- ATP + Pyridoxamine => ADP + H+ + Pyridoxamine 5-phosphate in the cytosol. Pyridoxamine Kinase (EC 2.7.1.35), encoded by CEQ75_RS04385 or CEQ75_RS11565. Rhea 25107; KEGG R02493; MetaNetX MNXR103357.
- H2O + O2 + Pyridoxamine 5-phosphate => Hydrogen peroxide + Ammonium + Pyridoxal 5-phosphate in the cytosol. Pyridoxamine 5-Phosphate Oxidase (EC 1.4.3.5), encoded by CEQ75_RS10640. MetaNetX MNXR84084.
- ATP + Pyridoxal => ADP + H+ + Pyridoxal 5-phosphate in the cytosol. Pyridoxal Kinase (EC 2.7.1.35), encoded by CEQ75_RS04385 or CEQ75_RS11565. Rhea 10227; KEGG R00174; MetaNetX MNXR103361.
- ATP + Pyridoxine => ADP + H+ + Pyridoxine 5-phosphate in the cytosol. Pyridoxine Kinase (EC 2.7.1.35), encoded by CEQ75_RS04385 or CEQ75_RS11565. Rhea 25111; KEGG R01909; MetaNetX MNXR103362.
- O2 + Pyridoxine 5-phosphate => Hydrogen peroxide + Pyridoxal 5-phosphate in the cytosol. Pyridoxine 5-Phosphate Oxidase (EC 1.4.3.5), encoded by CEQ75_RS10640. MetaNetX MNXR4138.
- NAD+ + Pyridoxine 5-phosphate => H+ + NADH + Pyridoxal 5-phosphate in the cytosol. pyridoxine 5-phosphate oxidase (anaerboic (EC 1.4.3.5), no gene assigned.